FMN biosynthesis in Scleroderma citrinum Foug A

Class: Cofactor biosynthesis. Proteins placed by automatic annotation (unreviewed entries).

Other members. Genes: SCLCIDRAFT_107040 (A0A0C3E4Y6)
